L-lysine degradation via saccharopine pathway in Gracilibacillus halotolerans

Class: Amino-acid degradation. Proteins placed by automatic annotation (unreviewed entries).

Sub-pathway: glutaryl-CoA from L-lysine
Step 6 of 6: dihydrolipoyllysine-residue succinyltransferase (EC 2.3.1.61). Genes: GGQ92_001516 (A0A841RF94)
  N(6)-[(R)-dihydrolipoyl]-L-lysyl-[protein] + succinyl-CoA = N(6)-[(R)-S(8)-succinyldihydrolipoyl]-L-lysyl-[protein] + CoA [RHEA:15213]
